Propanoate metabolism - Candidatus Sneabacter namystus
KEGG pathway snay00640
Organism: Candidatus Sneabacter namystus (Prokaryotes > Bacteria > Alphaproteobacteria > Sneabacter)
Genes are placed on KEGG's reference pathway by orthology. The organism may not use every step.
Only part of this genome's gene assignments is listed here.
Class: Metabolism > Carbohydrate metabolism

Reactions
- Enzyme N6-(dihydrolipoyl)lysine => Enzyme N6-(lipoyl)lysine. Enzyme N6-(dihydrolipoyl)lysine + NAD+ <=> Enzyme N6-(lipoyl)lysine + NADH + H+ (R07618, EC 1.8.1.4). Catalysed by dihydrolipoyl dehydrogenase: lpdA (FZC37_01595).
